Pathway: Phenylalanine, tyrosine and tryptophan biosynthesis - Humulus lupulus (common hop)
KEGG pathway hlp00400
Organism: Humulus lupulus (common hop) (Eukaryotes > Plants > Eudicots > Hemp family)
Projected from a reference pathway through KEGG orthologs, so not all of it need apply to this organism.
Only part of this genome's gene assignments is listed here.
Class: Metabolism > Amino acid metabolism

Shikimate pathway, phosphoenolpyruvate + erythrose-4P => chorismate (module M00022, complete in this genome)
1. Phosphoenolpyruvate + D-Erythrose 4-phosphate => 2-Dehydro-3-deoxy-D-arabino-heptonate 7-phosphate. Reaction R01826.
2. 2-Dehydro-3-deoxy-D-arabino-heptonate 7-phosphate => 3-Dehydroquinate. 2-Dehydro-3-deoxy-D-arabino-heptonate 7-phosphate <=> 3-Dehydroquinate + Orthophosphate (R03083, EC 4.2.3.4). Catalysed by 3-dehydroquinate synthase: 133812864.
3. 3-Dehydroquinate <=> 3-Dehydroshikimate. 3-Dehydroquinate <=> 3-Dehydroshikimate + H2O (R03084, EC 4.2.1.10). Catalysed by 3-dehydroquinate dehydratase / shikimate dehydrogenase: 133786120.
4. 3-Dehydroshikimate <=> Shikimate. Shikimate + NADP+ <=> 3-Dehydroshikimate + NADPH + H+ (R02413, EC 1.1.1.25). Catalysed by 3-dehydroquinate dehydratase / shikimate dehydrogenase: 133786120.
5. Shikimate => Shikimate 3-phosphate. Reaction R02412.
6. Shikimate 3-phosphate <=> 5-O-(1-Carboxyvinyl)-3-phosphoshikimate. Phosphoenolpyruvate + Shikimate 3-phosphate <=> Orthophosphate + 5-O-(1-Carboxyvinyl)-3-phosphoshikimate (R03460, EC 2.5.1.19). Catalysed by 3-phosphoshikimate 1-carboxyvinyltransferase: 133797656.
7. 5-O-(1-Carboxyvinyl)-3-phosphoshikimate => Chorismate. 5-O-(1-Carboxyvinyl)-3-phosphoshikimate <=> Chorismate + Orthophosphate (R01714, EC 4.2.3.5). Catalysed by chorismate synthase: 133798568.

Tryptophan biosynthesis, chorismate => tryptophan (module M00023, complete in this genome)
1. Chorismate => Anthranilate. Chorismate + Ammonia <=> Anthranilate + Pyruvate + H2O (R00985, EC 4.1.3.27). Catalysed by anthranilate synthase component I: 133798291; anthranilate synthase component II: 133824377. Alternatively: Chorismate + L-Glutamine <=> Anthranilate + Pyruvate + L-Glutamate (R00986, EC 4.1.3.27). Catalysed by anthranilate synthase component I: 133798291; anthranilate synthase component II: 133824377.
2. Anthranilate <=> N-(5-Phospho-D-ribosyl)anthranilate. Reaction R01073.
3. N-(5-Phospho-D-ribosyl)anthranilate <=> 1-(2-Carboxyphenylamino)-1-deoxy-D-ribulose 5-phosphate. Reaction R03509.
4. 1-(2-Carboxyphenylamino)-1-deoxy-D-ribulose 5-phosphate <=> Indoleglycerol phosphate. Reaction R03508.
5. Indoleglycerol phosphate <=> L-Tryptophan. L-Serine + Indoleglycerol phosphate <=> L-Tryptophan + D-Glyceraldehyde 3-phosphate + H2O (R02722, EC 4.2.1.20). Catalysed by tryptophan synthase alpha chain: 133785706; tryptophan synthase beta chain: 133817798.

Further reactions
  Phenylpyruvate <=> L-Phenylalanine. L-Phenylalanine + 2-Oxoglutarate <=> Phenylpyruvate + L-Glutamate (R00694, EC 2.6.1.1, 2.6.1.9). Catalysed by aspartate aminotransferase, chloroplastic: 133807118; histidinol-phosphate aminotransferase: 133777428; bifunctional aspartate aminotransferase and glutamate/aspartate-prephenate aminotransferase: 133804538.
  3-(4-Hydroxyphenyl)pyruvate <=> L-Tyrosine. L-Tyrosine + 2-Oxoglutarate <=> 3-(4-Hydroxyphenyl)pyruvate + L-Glutamate (R00734, EC 2.6.1.1, 2.6.1.9). Catalysed by aspartate aminotransferase, chloroplastic: 133807118; histidinol-phosphate aminotransferase: 133777428; bifunctional aspartate aminotransferase and glutamate/aspartate-prephenate aminotransferase: 133804538.
  Prephenate => L-Arogenate. Oxaloacetate + L-Arogenate <=> L-Aspartate + Prephenate (R01731, EC 2.6.1.78). Catalysed by bifunctional aspartate aminotransferase and glutamate/aspartate-prephenate aminotransferase: 133804538.
  Prephenate => L-Arogenate. L-Arogenate + 2-Oxoglutarate <=> Prephenate + L-Glutamate (R07276, EC 2.6.1.79). Catalysed by bifunctional aspartate aminotransferase and glutamate/aspartate-prephenate aminotransferase: 133804538.
  Indoleglycerol phosphate <=> Indole. Indoleglycerol phosphate <=> Indole + D-Glyceraldehyde 3-phosphate (R02340, EC 4.2.1.20). Catalysed by tryptophan synthase alpha chain: 133785706; tryptophan synthase beta chain: 133817798.
  Indole => L-Tryptophan. L-Serine + Indole <=> L-Tryptophan + H2O (R00674, EC 4.2.1.20). Catalysed by tryptophan synthase alpha chain: 133785706; tryptophan synthase beta chain: 133817798.

Modules complete in this genome
  Shikimate pathway, phosphoenolpyruvate + erythrose-4P => chorismate (M00022)
  Tryptophan biosynthesis, chorismate => tryptophan (M00023)
